MapMan bin: RNA biosynthesis > DNA-dependent RNA polymerase (Pol) complexes > Pol I-V shared regulatory components > subunit 8
Species: Brachypodium distachyon
Database: MapMan bin assignment (PLAZA 5.0)
Identifier: 15.1.6.6
Parent bin: RNA biosynthesis > DNA-dependent RNA polymerase (Pol) complexes > Pol I-V shared regulatory components

Genes assigned to this bin (2):
- LOC100842614 (DNA-directed RNA polymerases II, IV and V subunit 8B)
- LOC100837358 (DNA-directed RNA polymerases II, IV and V subunit 8B)
